A KEGG organism pathway
Organism: Brettanomyces nanus (Eukaryotes > Fungi > Ascomycetes > Pichiomycetes)
Genes are placed on KEGG's reference pathway by orthology. The organism may not use every step.

Reactions
cis-4-Hydroxy-D-proline => 1-Pyrroline-4-hydroxy-2-carboxylate. cis-4-Hydroxy-D-proline + Oxygen <=> 1-Pyrroline-4-hydroxy-2-carboxylate + Hydrogen peroxide (R04221, EC 1.4.3.3). Catalysed by D-amino-acid oxidase: FOA43_002525, FOA43_002526, FOA43_004751.
D-Arginine => D-Ornithine. D-Arginine + H2O <=> D-Ornithine + Urea (R02458, EC 3.5.3.10). Catalysed by guanidinobutyrase / D-arginase: GBU1 (FOA43_002255), FOA43_001135.
D-Ornithine => 5-Amino-2-oxopentanoic acid. D-Ornithine + H2O + Oxygen <=> 5-Amino-2-oxopentanoic acid + Ammonia + Hydrogen peroxide (R02457, EC 1.4.3.3). Catalysed by D-amino-acid oxidase: FOA43_002525, FOA43_002526, FOA43_004751.
D-Arginine => 5-Guanidino-2-oxopentanoate. D-Arginine + H2O + Oxygen <=> 5-Guanidino-2-oxopentanoate + Ammonia + Hydrogen peroxide (R02923, EC 1.4.3.3). Catalysed by D-amino-acid oxidase: FOA43_002525, FOA43_002526, FOA43_004751.
D-Serine <=> Pyruvate. D-Serine <=> Pyruvate + Ammonia (R00221, EC 4.3.1.18). Catalysed by D-serine ammonia-lyase: FOA43_001542.
D-Proline => 1-Pyrroline-2-carboxylate. D-Proline + Oxygen <=> 1-Pyrroline-2-carboxylate + Hydrogen peroxide (R02894, EC 1.4.3.3). Catalysed by D-amino-acid oxidase: FOA43_002525, FOA43_002526, FOA43_004751.

This pathway is D-Amino acid metabolism - Brettanomyces nanus.
KEGG pathway bnn00470
Class: Metabolism > Metabolism of other amino acids
